UDP-alpha-D-glucuronate biosynthesis in Cuscuta australis

Class: Nucleotide-sugar biosynthesis. Proteins placed by automatic annotation (unreviewed entries).

Sub-pathway: UDP-alpha-D-glucuronate from UDP-alpha-D-glucose
Step 1 of 1: UDP-glucose 6-dehydrogenase (EC 1.1.1.22). Genes: DM860_008547 (A0A328D9A0), DM860_014009 (A0A328DN60)
  UDP-alpha-D-glucose + 2 NAD(+) + H2O = UDP-alpha-D-glucuronate + 2 NADH + 3 H(+) [RHEA:23596]
